A KEGG organism pathway
Organism: Grus americana (Whooping crane) (Eukaryotes > Animals > Birds > other Neoaves)
The steps and any description are KEGG's general ones. This genome's genes are matched to them by orthology.
Only part of this genome's gene assignments is listed here.

Reaction sequence 1 (genes listed for only part of it):
Step 1: D-Galactose <=> alpha-D-Galactose (R10619, EC 5.1.3.3). Catalysed by aldose 1-epimerase: GALM (129204800).
Step 2: alpha-D-Galactose => alpha-D-Galactose 1-phosphate. ATP + alpha-D-Galactose <=> ADP + alpha-D-Galactose 1-phosphate (R01092, EC 2.7.1.6). Catalysed by galactokinase: GALK1 (129214599).
Step 3: alpha-D-Galactose 1-phosphate + UDP-glucose <=> UDP-alpha-D-galactose + D-Glucose 1-phosphate. Reaction R00955.
Step 4: UDP-alpha-D-galactose <=> UDP-glucose. UDP-glucose <=> UDP-alpha-D-galactose (R00291, EC 5.1.3.2). Catalysed by UDP-glucose 4-epimerase: GALE (129195921).

Further reactions:
  D-Tagatose 6-phosphate <=> D-Tagatose 1,6-bisphosphate. D-Tagatose 6-phosphate + ATP <=> D-Tagatose 1,6-bisphosphate + ADP (R03236, EC 2.7.1.11). Catalysed by 6-phosphofructokinase 1: PFKM (129198014), PFKP (129202499), PFKL (129209898).
  D-Tagatose 6-phosphate <=> D-Tagatose 1,6-bisphosphate. CTP + D-Tagatose 6-phosphate <=> CDP + D-Tagatose 1,6-bisphosphate (R03237, EC 2.7.1.11). Catalysed by 6-phosphofructokinase 1: PFKM, PFKP, PFKL.
  D-Tagatose 6-phosphate <=> D-Tagatose 1,6-bisphosphate. UTP + D-Tagatose 6-phosphate <=> UDP + D-Tagatose 1,6-bisphosphate (R03238, EC 2.7.1.11). Catalysed by 6-phosphofructokinase 1: PFKM, PFKP, PFKL.
  D-Tagatose 6-phosphate <=> D-Tagatose 1,6-bisphosphate. ITP + D-Tagatose 6-phosphate <=> IDP + D-Tagatose 1,6-bisphosphate (R03239, EC 2.7.1.11). Catalysed by 6-phosphofructokinase 1: PFKM, PFKP, PFKL.
  UDP-alpha-D-galactose => Lactose. UDP-alpha-D-galactose + D-Glucose <=> UDP + Lactose (R00503, EC 2.4.1.22). Catalysed by beta-1,4-galactosyltransferase 1: B4GALT1 (129199331); beta-1,4-galactosyltransferase 2: B4GALT2 (129209153).
  Lactose => alpha-D-Glucose + D-Galactose. Lactose + H2O <=> alpha-D-Glucose + D-Galactose (R01678, EC 3.2.1.108, 3.2.1.23). Catalysed by lactase-phlorizin hydrolase: LCT (129207983); beta-galactosidase: GLB1 (129202597).
  alpha-D-Glucose <=> alpha-D-Glucose 6-phosphate. ATP + alpha-D-Glucose <=> ADP + alpha-D-Glucose 6-phosphate (R01786, EC 2.7.1.1, 2.7.1.2). Catalysed by hexokinase: HK2 (129196622), HK1 (129208540), 129208990, HK3 (129212886); glucokinase: GCK (129200927).
  alpha-D-Glucose 6-phosphate <=> alpha-D-Glucose. alpha-D-Glucose 6-phosphate + H2O <=> alpha-D-Glucose + Orthophosphate (R01788, EC 3.1.3.9). Catalysed by glucose-6-phosphatase: G6PC1 (129195429), G6PC3 (129195443), G6PC2 (129208317).
  alpha-D-Galactosyl-(1->3)-1D-myo-inositol <=> D-Galactose + myo-Inositol. alpha-D-Galactosyl-(1->3)-1D-myo-inositol + H2O <=> myo-Inositol + D-Galactose (R01194, EC 3.2.1.22). Catalysed by alpha-galactosidase: GLA (129211848).
  Raffinose => Sucrose. Raffinose + H2O <=> D-Galactose + Sucrose (R01103, EC 3.2.1.22). Catalysed by alpha-galactosidase: GLA.
  Sucrose => D-Glucose + D-Fructose. Sucrose + H2O <=> D-Fructose + D-Glucose (R00801, EC 3.2.1.20). Catalysed by lysosomal alpha-glucosidase: 129213035, GAA (129214659); neutral alpha-glucosidase C: GANC (129207551).
  Melibiose => D-Galactose + D-Glucose. Melibiose + H2O <=> D-Galactose + D-Glucose (R01101, EC 3.2.1.22). Catalysed by alpha-galactosidase: GLA.
  Stachyose => D-Galactose + Raffinose. Stachyose + H2O <=> Raffinose + D-Galactose (R03634, EC 3.2.1.22). Catalysed by alpha-galactosidase: GLA.
  D-Gal alpha 1->6D-Gal alpha 1->6D-Glucose => Melibiose + D-Galactose. D-Gal alpha 1->6D-Gal alpha 1->6D-Glucose + H2O <=> D-Galactose + Melibiose (R05549, EC 3.2.1.22). Catalysed by alpha-galactosidase: GLA.
  D-Glucose 1-phosphate <=> UDP-glucose. UTP + D-Glucose 1-phosphate <=> Diphosphate + UDP-glucose (R00289, EC 2.7.7.9). Catalysed by UTP--glucose-1-phosphate uridylyltransferase: UGP2 (129204259).
  D-Glucose 1-phosphate <=> alpha-D-Glucose 6-phosphate (R00959, EC 5.4.2.2). Catalysed by phosphoglucomutase: PGM1 (129209524); phosphoglucomutase / phosphopentomutase: PGM2 (129205622).
  3-beta-D-Galactosyl-sn-glycerol <=> Glycerol + D-Galactose. 3-beta-D-Galactosyl-sn-glycerol + H2O <=> D-Galactose + Glycerol (R01104, EC 3.2.1.22). Catalysed by alpha-galactosidase: GLA.
  Epimelibiose <=> D-Mannose + D-Galactose. Epimelibiose + H2O <=> D-Mannose + D-Galactose (R01329, EC 3.2.1.22). Catalysed by alpha-galactosidase: GLA.
  Melibiitol <=> D-Sorbitol + D-Galactose. Melibiitol + H2O <=> D-Sorbitol + D-Galactose (R02926, EC 3.2.1.22). Catalysed by alpha-galactosidase: GLA.

This pathway is Galactose metabolism - Grus americana (Whooping crane).
KEGG pathway game00052
Class: Metabolism > Carbohydrate metabolism

Modules complete in this genome:
  UDP-Gal biosynthesis, Gal => UDP-Gal (M00554)
